Path2Models BMID000000142224: Glutathione metabolism
Organism: Kazachstania africana (strain ATCC 22294 / BCRC 22015 / CBS 2517 / CECT 1963 / NBRC 1671 / NRRL Y-8276)
22 reactions and 23 genes.
The model assigns no subsystems; reactions are grouped by the KEGG pathway of their KEGG reaction, so a group may be only a fragment of its pathway. Arrows are two-way because the pipeline did not curate directions.

reaction | equation | compartment | EC | gene rule | PMID
D-glucose-6-phosphate:NADP+ 1-oxidoreductase | H(+) + 6-O-phosphono-D-glucono-1,5-lactone + NADPH ⇌ NADP(+) + beta-D-glucose 6-phosphate(2-) | intracellular | 1.1.1.49 | ZWF1 [KAFR_0A08070] | -
6-phospho-D-gluconate:NADP+ 2-oxidoreductase (decarboxylating) | CO(2) + D-ribulose 5-phosphate(2-) + NADPH ⇌ 6-phosphonatooxy-D-gluconate + NADP(+) | intracellular | 1.1.1.-, 1.1.1.44 | GND1 [KAFR_0B01610] or GND2 [KAFR_0B04490] | -
Isocitrate:NADP+ oxidoreductase (decarboxylating) | CO(2) + 2-oxoglutarate + NADPH ⇌ NADP(+) + isocitrate(3-) | intracellular | 1.1.1.42 | IDP1 [KAFR_0G03260] or IDP3 [KAFR_0H03160] or IDP2 [KAFR_0I02130] or IDH2 [KAFR_0B06370] or IDH1 [KAFR_0J01410] | -
glutathione:NADP+ oxidoreductase | H(+) + glutathione disulfide(2-) + NADPH ⇌ NADP(+) + 2 glutathione | intracellular | 1.6.4.2, 1.8.1.7 | GLR1 [KAFR_0E00780] | -
glutathione:hydrogen-peroxide oxidoreductase | hydrogen peroxide + 2 glutathione ⇌ glutathione disulfide(2-) + 2 H2O | intracellular | 1.11.1.9 | HYR1 [KAFR_0A00140] or GPX2 [KAFR_0G03570] | -
gamma-L-glutamyl-L-cysteine:glycine ligase (ADP-forming) | H(+) + glutathione + ADP + phosphate ⇌ glycine + ATP + L-gamma-glutamyl-L-cysteinate(1-) | intracellular | 6.3.2.3 | GSH2 [KAFR_0D01200] | -
L-glutamate:L-cysteine gamma-ligase (ADP-forming) | H(+) + L-gamma-glutamyl-L-cysteinate(1-) + ADP + phosphate ⇌ ATP + L-cysteine zwitterion + L-glutamate | intracellular | 6.3.2.2 | GSH1 [KAFR_0A03480] | -
L-cysteinylglycine dipeptidase | H2O + L-cysteinylglycine ⇌ glycine + L-cysteine zwitterion | intracellular | 3.4.11.1, 3.4.11.2, 3.4.11.23, 3.4.13.-, 3.4.13.18, 3.4.13.3 | DUG1 [KAFR_0J00230] | -
R04951 | H2O + R-S-Cysteinylglycine ⇌ S-alkyl-L-cysteine + glycine | intracellular | 3.4.11.1, 3.4.11.2, 3.4.11.23, 3.4.13.- | DUG1 [KAFR_0J00230] | -
(5-Glutamyl)-peptide:amino-acid 5-glutamyltransferase | H2O + R-S-Glutathione ⇌ H(+) + R-S-Cysteinylglycine + L-glutamate | intracellular | 2.3.2.2 | ECM38 [KAFR_0A04780] | -
glutathione gamma-glutamylaminopeptidase | H2O + glutathione ⇌ L-cysteinylglycine + L-glutamate | intracellular | 2.3.2.2, 3.4.11.4, 3.4.19.13 | ECM38 [KAFR_0A04780] | -
glutathione:L-amino-acid 5-glutamyltransferase | H(+) + an L-amino acid + glutathione ⇌ 5-L-glutamyl amino acid + L-cysteinylglycine | intracellular | 2.3.2.2 | ECM38 [KAFR_0A04780] | -
5-oxo-L-proline amidohydrolase (ATP-hydrolysing) | 2 H2O + ATP + 5-oxo-L-prolinate ⇌ H(+) + ADP + L-glutamate + phosphate | intracellular | 3.5.2.9 | OXP1 [KAFR_0E00160] | -
RX:glutathione R-transferase | hexyl group + R-S-Glutathione ⇌ glutathione + RX | intracellular | 2.5.1.18 | URE2 [KAFR_0A07960] or GTT1 [KAFR_0D05170] | -
trypanathione:NADP+ oxidoreductase | H(+) + trypanothione disulfide(1+) + NADPH ⇌ trypanothione(1+) + NADP(+) | intracellular | 1.8.1.12 | KAFR0B01360 [KAFR_0B01360] or RNR4 [KAFR_0D01760] or RNR2 [KAFR_0J00620] | -
2'-deoxyribonucleoside-diphosphate:trypanothione-disulfide 2'-oxidoreductase | H2O + 2'-deoxyribonucleoside diphosphate + trypanothione disulfide(1+) ⇌ trypanothione(1+) + ribonucleoside diphosphate | intracellular | 1.17.4.1 | KAFR0B01360 [KAFR_0B01360] or RNR4 [KAFR_0D01760] or RNR2 [KAFR_0J00620] | -
trypanothione:hydroperoxide oxidoreductase | H2O + trypanothione disulfide(1+) + a primary alcohol ⇌ trypanothione(1+) + alkyl hydroperoxide | intracellular | 1.11.1.15 | KAFR0B01360 [KAFR_0B01360] or RNR4 [KAFR_0D01760] or RNR2 [KAFR_0J00620] | -
2'-deoxyribonucleoside-diphosphate:tryparedoxin-disulfide 2'-oxidoreductase | H2O + 2'-deoxyribonucleoside diphosphate + Tryparedoxin disulfide ⇌ ribonucleoside diphosphate + Tryparedoxin | intracellular | 1.17.4.1 | KAFR0B01360 [KAFR_0B01360] or RNR4 [KAFR_0D01760] or RNR2 [KAFR_0J00620] | -
L-ornithine carboxy-lyase (putrescine-forming) | H(+) + L-ornithinium(1+) ⇌ putrescine + CO(2) | intracellular | 4.1.1.17 | SPE1 [KAFR_0G03370] | -
S-adenosylmethioninamine:putrescine 3-aminopropyltransferase | H(+) + spermidine(3+) + 5'-S-methyl-5'-thioadenosine ⇌ putrescine + S-adenosylmethioninaminium | intracellular | 2.5.1.16 | SPE3 [KAFR_0D02680] | -
S-adenosylmethioninamine:spermidine 3-aminopropyltransferase | H(+) + 5'-S-methyl-5'-thioadenosine + spermine(4+) ⇌ spermidine(3+) + S-adenosylmethioninaminium | intracellular | 2.5.1.16, 2.5.1.22 | SPE3 [KAFR_0D02680] | -
S-adenosylmethioninamine:cadaverine 3-aminopropyltransferase | H(+) + 5'-S-methyl-5'-thioadenosine + aminopropylcadaverine ⇌ S-adenosylmethioninaminium + cadaverine | intracellular | 2.5.1.16 | SPE3 [KAFR_0D02680] | -